Metabolic network rhea_XANOR of Xanthomonas oryzae pv. oryzae (strain KACC10331 / KXO85): one group of reactions.

- uroporphyrinogen decarboxylase: 4 CO2 + coproporphyrinogen III <=> 4 H(+) + uroporphyrinogen III [generic compartment 1]. Genes: XOO1242
- phosphomethylpyrimidine synthase: 5'-deoxyadenosine + 4-amino-2-methyl-5-(phosphooxymethyl)pyrimidine + 3 H(+) + formate + CO + L-methionine <=> 5-amino-1-(5-phospho-beta-D-ribosyl)imidazole + S-adenosyl-L-methionine [generic compartment 1]. Genes: XOO0947
- phosphoenolpyruvate carboxylase: hydrogencarbonate + phosphoenolpyruvate <=> oxaloacetate + phosphate [generic compartment 1]. Genes: XOO3796
- phosphatidylserine decarboxylase: a 1,2-diacyl-sn-glycero-3-phospho-L-serine <=> a 1,2-diacyl-sn-glycero-3-phosphoethanolamine + CO2 [generic compartment 1]. Genes: XOO3264
- orotidine-5'-phosphate decarboxylase: orotidine 5'-phosphate + H(+) <=> UMP + CO2 [generic compartment 1]. Genes: XOO0247
- adenosylmethionine decarboxylase: S-adenosyl 3-(methylsulfanyl)propylamine + CO2 <=> S-adenosyl-L-methionine + H(+) [generic compartment 1]. Genes: XOO4157
- aspartate 1-decarboxylase: L-aspartate + H(+) <=> CO2 + beta-alanine [generic compartment 1]. Genes: XOO2361

Group: Lyases: carbon-carbon lyases (EC 4.1)
